# Apoptosis - multiple species - Bombyx mori (domestic silkworm)
KEGG pathway bmor04215
Organism: Bombyx mori (domestic silkworm) (Eukaryotes > Animals > Insects > Lepidoptera)
The steps and any description are KEGG's general ones. This genome's genes are matched to them by orthology.
Class: Cellular Processes > Cell growth and death

## Interactions and regulation (reference wiring, genes placed by orthology)
100529236 [FADD] activates Dredd.
Dredd activates Caspase1/ICE.
HtrA2 inhibits Diap2/Det.
Diap2/Det inhibits Caspase1/ICE.
Septin4 inhibits Diap2/Det.
101738358 [CYC] activates Apaf-1.
wgn indirectly activates bsk.
bsk indirectly activates Apaf-1.
Apaf-1 activates Dronc.
Dronc activates Caspase1/ICE.
100533206 [BUFFY] indirectly inhibits Apaf-1.
Iap inhibits Caspase1/ICE.
Iap inhibits Dronc by ubiquitination.

## Genes
100529236: fadd [K02373]
Dredd (100141428): death related ced-3/Nedd2-like protein [K04398; EC 3.4.22.61]
Caspase1 (692604): caspase-1 [K04397; EC 3.4.22.60]
ICE (692735): ICE protein [K04397; EC 3.4.22.60]
101738358: cytochrome c [K08738]
Apaf-1 (100529085): Apaf-1 protein [K02084]
HtrA2 (100533207): high temperature requirement protein A2 [K08669; EC 3.4.21.108]
Septin4 (101745007): septin-2 isoform X1 [K16943]
Diap2 (100529214): inhibitor of apoptosis 2 [K16060]
Det (100302609): inhibition of apoptosis protein 2 [K08731]
wgn (101743831): tumor necrosis factor receptor superfamily member wengen [K16679]
bsk (100126162): c-Jun NH2-terminal kinase [K04440; EC 2.7.11.24]
Dronc (100500764): caspase Nc [K20009; EC 3.4.22.-]
100533206: buffy [K20017]
Iap (692576): inhibitor of apoptosis protein [K16061]
Atg6 (100216352): autophagy related protein Atg6 [K08334]
Bruce (100862752): survivin-1 [K10586; EC 2.3.2.23]
